Pathway: Folate biosynthesis - Salegentibacter mishustinae
KEGG pathway smis00790
Organism: Salegentibacter mishustinae (Prokaryotes > Bacteria > Bacteroidota > Salegentibacter)
Genes are placed on KEGG's reference pathway by orthology. The organism may not use every step.
Class: Metabolism > Metabolism of cofactors and vitamins

[Tetrahydrofolate biosynthesis, GTP => THF (module M00126, partly present)]
1. GTP => Formamidopyrimidine nucleoside triphosphate. GTP + H2O <=> Formamidopyrimidine nucleoside triphosphate (R00428, EC 3.5.4.16). Catalysed by GTP cyclohydrolase IA: folE (LDL76_02105), folE (LDL76_13740).
2. Formamidopyrimidine nucleoside triphosphate => 2,5-Diaminopyrimidine nucleoside triphosphate. Formamidopyrimidine nucleoside triphosphate + H2O <=> 2,5-Diaminopyrimidine nucleoside triphosphate + Formate (R05046, EC 3.5.4.16). Catalysed by GTP cyclohydrolase IA: folE.
3. 2,5-Diaminopyrimidine nucleoside triphosphate <=> 2,5-Diamino-6-(5'-triphosphoryl-3',4'-trihydroxy-2'-oxopentyl)-amino-4-oxopyrimidine (R05048, EC 3.5.4.16). Catalysed by GTP cyclohydrolase IA: folE.
4. 2,5-Diamino-6-(5'-triphosphoryl-3',4'-trihydroxy-2'-oxopentyl)-amino-4-oxopyrimidine => 7,8-Dihydroneopterin 3'-triphosphate. 7,8-Dihydroneopterin 3'-triphosphate + H2O <=> 2,5-Diamino-6-(5'-triphosphoryl-3',4'-trihydroxy-2'-oxopentyl)-amino-4-oxopyrimidine (R04639, EC 3.5.4.16). Catalysed by GTP cyclohydrolase IA: folE.
5. 7,8-Dihydroneopterin 3'-triphosphate => Dihydroneopterin phosphate. Reaction R04638. No gene is listed for this step.
6. Dihydroneopterin phosphate => 7,8-Dihydroneopterin. Reaction R04621. No gene is listed for this step.
Alternative to steps 5-6: 7,8-Dihydroneopterin 3'-triphosphate => 7,8-Dihydroneopterin. 7,8-Dihydroneopterin 3'-triphosphate + 3 H2O <=> 7,8-Dihydroneopterin + 3 Orthophosphate (R04620, EC 3.1.3.1). Catalysed by alkaline phosphatase D: LDL76_17025.
7. 7,8-Dihydroneopterin => 6-(Hydroxymethyl)-7,8-dihydropterin. 7,8-Dihydroneopterin <=> Glycolaldehyde + 6-(Hydroxymethyl)-7,8-dihydropterin (R03504, EC 4.1.2.25). Catalysed by 7,8-dihydroneopterin aldolase/epimerase/oxygenase: folB (LDL76_05140).
8. 6-(Hydroxymethyl)-7,8-dihydropterin => 6-Hydroxymethyl-7,8-dihydropterin diphosphate. Reaction R03503. No gene is listed for this step.
9. From the product of step 7: 6-(Hydroxymethyl)-7,8-dihydropterin => Dihydropteroate. 6-(Hydroxymethyl)-7,8-dihydropterin + 4-Aminobenzoate <=> Dihydropteroate + H2O (R03066, EC 2.5.1.15). Catalysed by dihydropteroate synthase: folP (LDL76_09290).
10. From the product of step 8: 6-Hydroxymethyl-7,8-dihydropterin diphosphate => Dihydropteroate. 6-Hydroxymethyl-7,8-dihydropterin diphosphate + 4-Aminobenzoate <=> Diphosphate + Dihydropteroate (R03067, EC 2.5.1.15). Catalysed by dihydropteroate synthase: folP.
11. Dihydropteroate => Dihydrofolate. ATP + Dihydropteroate + L-Glutamate <=> ADP + Orthophosphate + Dihydrofolate (R02237, EC 6.3.2.12, 6.3.2.17). Catalysed by dihydrofolate synthase / folylpolyglutamate synthase: LDL76_02055.
12. Dihydrofolate <=> Tetrahydrofolate. Tetrahydrofolate + NAD+ <=> Dihydrofolate + NADH + H+ (R00936, EC 1.5.1.3). Catalysed by dihydrofolate reductase: LDL76_08120. Alternatively: Tetrahydrofolate + NADP+ <=> Dihydrofolate + NADPH + H+ (R00939, EC 1.5.1.3). Catalysed by dihydrofolate reductase: LDL76_08120.

[PreQ1 biosynthesis, GTP => 7-Aminomethyl-7-deazaguanine (module M00988, partly present)]
1. GTP => Formamidopyrimidine nucleoside triphosphate. Reaction R00428 (folE), as in step 1 of module M00126.
2. Formamidopyrimidine nucleoside triphosphate => 2,5-Diaminopyrimidine nucleoside triphosphate. Reaction R05046 (folE), as in step 2 of module M00126.
3. 2,5-Diaminopyrimidine nucleoside triphosphate => 2,5-Diamino-6-(5'-triphosphoryl-3',4'-trihydroxy-2'-oxopentyl)-amino-4-oxopyrimidine. Reaction R05048 (folE), as in step 3 of module M00126.
4. 2,5-Diamino-6-(5'-triphosphoryl-3',4'-trihydroxy-2'-oxopentyl)-amino-4-oxopyrimidine => 7,8-Dihydroneopterin 3'-triphosphate. Reaction R04639 (folE), as in step 4 of module M00126.
5. 7,8-Dihydroneopterin 3'-triphosphate => 6-Carboxy-5,6,7,8-tetrahydropterin. 7,8-Dihydroneopterin 3'-triphosphate + H2O <=> 6-Carboxy-5,6,7,8-tetrahydropterin + Acetaldehyde + Triphosphate (R09959, EC 4.1.2.50). Catalysed by 6-pyruvoyltetrahydropterin/6-carboxytetrahydropterin synthase: LDL76_01460, LDL76_04910.
6. 6-Carboxy-5,6,7,8-tetrahydropterin => 7-Carboxy-7-carbaguanine. 6-Carboxy-5,6,7,8-tetrahydropterin <=> 7-Carboxy-7-carbaguanine + Ammonia (R10002, EC 4.3.99.3). Catalysed by 7-carboxy-7-deazaguanine synthase: LDL76_02160.
7. 7-Carboxy-7-carbaguanine => 7-Cyano-7-carbaguanine. Reaction R09978. No gene is listed for this step.
8. 7-Cyano-7-carbaguanine => 7-Aminomethyl-7-carbaguanine. Reaction R07605. No gene is listed for this step.

[Further reactions]
GTP => 2,5-Diamino-6-(5-phospho-D-ribosylamino)pyrimidin-4(3H)-one. GTP + 4 H2O <=> Formate + 2,5-Diamino-6-(5-phospho-D-ribosylamino)pyrimidin-4(3H)-one + 2 Orthophosphate (R00425, EC 3.5.4.25). Catalysed by 3,4-dihydroxy 2-butanone 4-phosphate synthase / GTP cyclohydrolase II: ribB (LDL76_11465).
7,8-Dihydroneopterin 3'-triphosphate => 6-Pyruvoyltetrahydropterin. 7,8-Dihydroneopterin 3'-triphosphate <=> 6-Pyruvoyltetrahydropterin + Triphosphate (R04286, EC 4.2.3.12). Catalysed by 6-pyruvoyltetrahydropterin/6-carboxytetrahydropterin synthase: LDL76_01460, LDL76_04910.
7,8-Dihydroneopterin => 7,8-Dihydroxanthopterin. 7,8-Dihydroneopterin + Oxygen <=> 7,8-Dihydroxanthopterin + Formate + Glycolaldehyde (R11037, EC 1.13.11.81). Catalysed by 7,8-dihydroneopterin aldolase/epimerase/oxygenase: folB.
7,8-Dihydroneopterin <=> 7,8-Dihydromonapterin (R11073, EC 5.1.99.8). Catalysed by 7,8-dihydroneopterin aldolase/epimerase/oxygenase: folB.
Dihydrofolate <=> Folate. Dihydrofolate + NAD+ <=> Folate + NADH + H+ (R02235, EC 1.5.1.3). Catalysed by dihydrofolate reductase: LDL76_08120.
Folate => Tetrahydrofolate. Tetrahydrofolate + 2 NAD+ <=> Folate + 2 NADH + 2 H+ (R00937, EC 1.5.1.3). Catalysed by dihydrofolate reductase: LDL76_08120.
Tetrahydrofolate <=> THF-L-glutamate. ATP + Tetrahydrofolate + L-Glutamate <=> ADP + Orthophosphate + THF-L-glutamate (R00942, EC 6.3.2.17). Catalysed by dihydrofolate synthase / folylpolyglutamate synthase: LDL76_02055.
Folate => Tetrahydrofolate. Tetrahydrofolate + 2 NADP+ <=> Folate + 2 NADPH + 2 H+ (R00940, EC 1.5.1.3). Catalysed by dihydrofolate reductase: LDL76_08120.
Dihydrofolate <=> Folate. Dihydrofolate + NADP+ <=> Folate + NADPH + H+ (R02236, EC 1.5.1.3). Catalysed by dihydrofolate reductase: LDL76_08120.
Tetrahydrobiopterin => 4a-Hydroxytetrahydrobiopterin. L-Phenylalanine + Tetrahydrobiopterin + Oxygen <=> L-Tyrosine + 4a-Hydroxytetrahydrobiopterin (R07211, EC 1.14.16.1). Catalysed by phenylalanine-4-hydroxylase: LDL76_07500.
4a-Hydroxytetrahydrobiopterin => Dihydrobiopterin. 4a-Hydroxytetrahydrobiopterin <=> Dihydrobiopterin + H2O (R04734, EC 4.2.1.96). Catalysed by 4a-hydroxytetrahydrobiopterin dehydratase: LDL76_15435.
7,8-Dihydrobiopterin => Tetrahydrobiopterin. Tetrahydrobiopterin + NADP+ <=> 7,8-Dihydrobiopterin + NADPH + H+ (R11765, EC 1.5.1.3). Catalysed by dihydrofolate reductase: LDL76_08120.
Chorismate => 4-Amino-4-deoxychorismate. Chorismate + L-Glutamine <=> 4-Amino-4-deoxychorismate + L-Glutamate (R01716, EC 2.6.1.85). Catalysed by para-aminobenzoate synthetase component I: pabB (LDL76_16650).
THF-polyglutamate <=> THF-polyglutamate. ATP + THF-polyglutamate(n) + L-Glutamate <=> ADP + Orthophosphate + THF-polyglutamate(n+1) (R04241, EC 6.3.2.17). Catalysed by dihydrofolate synthase / folylpolyglutamate synthase: LDL76_02055.
